IMP biosynthesis via salvage pathway in Paenibacillus etheri

Class: Purine metabolism. Proteins placed by automatic annotation (unreviewed entries).

Sub-pathway: IMP from hypoxanthine
Step 1 of 1: hypoxanthine phosphoribosyltransferase (EC 2.4.2.8). Genes: UQ64_00235 (A0A0W1B589)
  IMP + diphosphate = hypoxanthine + 5-phospho-alpha-D-ribose 1-diphosphate [RHEA:17973]
  GMP + diphosphate = guanine + 5-phospho-alpha-D-ribose 1-diphosphate [RHEA:25424]
